fwgem Scytosiphon promiscuus MALE: UTP and CTP de novo biosynthesis
Organism: Scytosiphon promiscuus
3 reactions and 22 genes.

1. ATP:nucleoside-phosphate phosphotransferase (RXN-12002)
   ATP + UMP -> ADP + UDP  (cytosol)
   Genes: (S_promiscuus_M_contig3_9276_1) or (S_promiscuus_M_contig45_13627_1) or (S_promiscuus_M_contig24_7052_1) or (S_promiscuus_M_contig4_12200_1) or (S_promiscuus_M_contig51_15245_1)

2. ATP:nucleoside-diphosphate phosphatransferase (UDPKIN-RXN)
   ATP + UDP -> ADP + UTP  (cytosol)
   Genes: (S_promiscuus_M_contig19_4406_1) or (S_promiscuus_M_contig39_11782_1) or (S_promiscuus_M_contig39_11942_1) or (S_promiscuus_M_contig51_15245_1) or (S_promiscuus_M_contig3_9276_1) or (S_promiscuus_M_contig14_2863_1) or (S_promiscuus_M_contig9_19033_1) or (S_promiscuus_M_contig6_16542_1) or (S_promiscuus_M_contig10_1097_1) or (S_promiscuus_M_contig10_897_1) or (S_promiscuus_M_contig31_10046_1) or (S_promiscuus_M_contig10_1031_1) or (S_promiscuus_M_contig35_10902_1) or (S_promiscuus_M_contig23_6881_1) or (S_promiscuus_M_contig19_4406_1 and S_promiscuus_M_contig10_897_1 and S_promiscuus_M_contig74_17710_1) or (S_promiscuus_M_contig74_17710_1) or (S_promiscuus_M_contig19_4406_1 and S_promiscuus_M_contig10_897_1 and S_promiscuus_M_contig6_16542_1 and S_promiscuus_M_contig74_17710_1)

3. UTP:ammonia ligase(ADP-forming) (CTPSYN-RXN)
   ATP + UTP + L-glutamine + H2O -> 2 H+ + ADP + phosphate + CTP + L-glutamate  (cytosol)
   Genes: (S_promiscuus_M_contig8_18248_1) or (S_promiscuus_M_contig10_1151_1) or (S_promiscuus_M_contig2_5600_1) or (S_promiscuus_M_contig9_18952_1)